RNA biosynthesis > organelle machinery > RNA polymerase activities > plastid-encoded RNA polymerase (PEP) complex
Oryza alta, MapMan bin assignment (PLAZA 5.0)

Identifier: 15.6.1.2
Parent bin: RNA biosynthesis > organelle machinery > RNA polymerase activities
Child terms with annotated genes: RNA biosynthesis > organelle machinery > RNA polymerase activities > plastid-encoded RNA polymerase (PEP) complex > essential co-factor components (22); RNA biosynthesis > organelle machinery > RNA polymerase activities > plastid-encoded RNA polymerase (PEP) complex > regulatory co-factor components (18)

RNA biosynthesis > organelle machinery > RNA polymerase activities > plastid-encoded RNA polymerase (PEP) complex > essential co-factor components (22):
- GWHGAZTO005265
- GWHGAZTO005994
- GWHGAZTO008882
- GWHGAZTO009667
- GWHGAZTO010104
- GWHGAZTO010105
- GWHGAZTO013356
- GWHGAZTO025368
- GWHGAZTO027394
- GWHGAZTO036435
- GWHGAZTO048308
- GWHGAZTO057612
- GWHGAZTO058298
- GWHGAZTO058810
- GWHGAZTO061233
- GWHGAZTO061969
- GWHGAZTO062373
- GWHGAZTO065349
- GWHGAZTO077275
- GWHGAZTO085336
- GWHGAZTO085768
- GWHGAZTO094897

RNA biosynthesis > organelle machinery > RNA polymerase activities > plastid-encoded RNA polymerase (PEP) complex > regulatory co-factor components (18):
GWHGAZTO004625, GWHGAZTO006924, GWHGAZTO011716, GWHGAZTO021146, GWHGAZTO021296, GWHGAZTO027403, GWHGAZTO030458, GWHGAZTO031249, GWHGAZTO033815, GWHGAZTO056993, GWHGAZTO059261, GWHGAZTO072755, GWHGAZTO072896, GWHGAZTO077285, GWHGAZTO080132, GWHGAZTO080133, GWHGAZTO080947, GWHGAZTO082786
